# Cell division > cell cycle organisation > cell cycle control > CYCLIN regulatory protein activities > regulatory protein (SDS)

Organism: Beta vulgaris subsp. vulgaris
Source: MapMan bin assignment (MapMan store resource 534)

Genes assigned to this bin (1):
- bv4_081100_dycn

Identifier: 13.2.1.1.11
Parent bin: Cell division > cell cycle organisation > cell cycle control > CYCLIN regulatory protein activities
